Organism: Magnolia biondii
Source: MapMan bin assignment (PLAZA 5.0)

Protein factor (4):
MBI06_g20295_MAGBIO, MBI16_g11671_MAGBIO, MBI06_g19064_MAGBIO, MBI15_g31900_MAGBIO

Protein factor (1):
MBI17_g08177_MAGBIO

Protein factor (1):
MBI19_g29442_MAGBIO

MapMan bin: RNA processing > pre-mRNA splicing > U2-type-intron-specific major spliceosome > U5 small nuclear ribonucleoprotein particle (snRNP)
Identifier: 16.2.1.4
Parent bin: RNA processing > pre-mRNA splicing > U2-type-intron-specific major spliceosome
Child terms with annotated genes: RNA processing > pre-mRNA splicing > U2-type-intron-specific major spliceosome > U5 small nuclear ribonucleoprotein particle (snRNP) > protein factor (U5-15kDa/YLS8) (4); RNA processing > pre-mRNA splicing > U2-type-intron-specific major spliceosome > U5 small nuclear ribonucleoprotein particle (snRNP) > protein factor (SNU114/U5-116kDa) (1); RNA processing > pre-mRNA splicing > U2-type-intron-specific major spliceosome > U5 small nuclear ribonucleoprotein particle (snRNP) > protein factor (PRPF6/PRP1/STA1) (1)
